# Spx
Organism: Mus musculus (translated from human by orthology)
Evidence: text mining, prediction, high-throughput screens or automatic expansion of pathway diagrams; not curated as such by hand
Identifier: A0A1C7CYU9

Text-mined or predicted regulation:
1. Transcription factors without a cited paper, each regulates transcription of Spx: Cebpa [ARACNe-GTEx, PAZAR, DoRothEA confidence D]; Hnf4a [PAZAR, DoRothEA confidence D]; Nfkb2, Pcgf2 [ReMap, DoRothEA confidence D]; Tfap2c [JASPAR, PAZAR, DoRothEA confidence C]